Proline biosynthesis in Lentilitoribacter Alg239-R112

Genome GCF_900537175.1 (Alphaproteobacteria); 4 of 4 orthologous groups present.

- ProB, Glutamate 5-kinase (COG0263; EC 2.7.2.11): G3W54_RS11650 (WP_162653202.1, 381 aa)
  L-glutamate + ATP = L-glutamyl 5-phosphate + ADP
- ProA, Gamma-glutamyl phosphate reductase (COG0014; EC 1.2.1.41): G3W54_RS11655 (WP_162653203.1, 428 aa)
  L-glutamate 5-semialdehyde + phosphate + NADP(+) = L-glutamyl 5-phosphate + NADPH + H(+)
- ProC, Pyrroline-5-carboxylate reductase (COG0345; EC 1.5.1.2): G3W54_RS08735 (WP_162652684.1, 271 aa)
  (1) L-proline + NAD(+) = (S)-1-pyrroline-5-carboxylate + NADH + 2 H(+). (2) L-proline + NADP(+) = (S)-1-pyrroline-5-carboxylate + NADPH + 2 H(+)
- OCDMu, Ornithine cyclodeaminase (COG2423; EC 4.3.1.12): G3W54_RS01230 (WP_162651343.1, 320 aa), G3W54_RS04150 (WP_162651867.1, 317 aa), G3W54_RS09565 (WP_162652835.1, 352 aa)
  L-ornithine = L-proline + NH4(+)
